# Nitrogen metabolism - Gynuella sunshinyii
KEGG pathway gsn00910
Organism: Gynuella sunshinyii (Prokaryotes > Bacteria > other Gammaproteobacteria > Gynuella)
Derived from the reference map by orthology, which does not show that the pathway is active here.
Class: Metabolism > Energy metabolism

Dissimilatory nitrate reduction, nitrate => ammonia (module M00530, complete in this genome):
1) Nitrate => Nitrite. Nitrite + Acceptor + H2O <=> Nitrate + Reduced acceptor (R00798, EC 1.7.99.-). Catalysed by assimilatory nitrate reductase catalytic subunit: YC6258_05208; nitrate reductase (cytochrome): YC6258_01538; nitrate reductase (cytochrome), electron transfer subunit: YC6258_01539. Alternatively: 2 Ferrocytochrome + Nitrate <=> 2 Ferricytochrome + Nitrite + H2O (R03071, EC 1.9.6.1). Catalysed by nitrate reductase (cytochrome): YC6258_01538.
2) Nitrite => Ammonia. Ammonia + 3 NAD+ + 2 H2O <=> Nitrite + 3 NADH + 3 H+ (R00787, EC 1.7.1.15). Catalysed by nitrite reductase (NADH) large subunit: YC6258_01943, YC6258_05209; nitrite reductase (NADH) small subunit: YC6258_01942.

Further reactions:
Nitrogen => Ammonia. 16 ATP + Nitrogen + 8 Reduced ferredoxin + 8 H+ + 16 H2O <=> 16 Orthophosphate + 16 ADP + 8 Oxidized ferredoxin + 2 Ammonia + Hydrogen (R05185, EC 1.18.6.1). Catalysed by nitrogenase molybdenum-iron protein alpha chain: YC6258_01911; nitrogenase iron protein NifH: YC6258_01910; nitrogenase molybdenum-iron protein beta chain: YC6258_01912.
Hydroxylamine => Nitrite. Hydroxylamine + H2O + 4 Ferricytochrome c <=> Nitrite + 4 Ferrocytochrome c + 5 H+ (R10164, EC 1.7.2.6). Catalysed by hydroxylamine dehydrogenase: YC6258_02023.
Nitric oxide => Nitrous oxide. 2 Nitric oxide + 2 Ferrocytochrome c + 2 H+ <=> Nitrous oxide + 2 Ferricytochrome c + H2O (R00294, EC 1.7.2.5). Catalysed by nitric oxide reductase subunit B: YC6258_02311.
Ammonia => L-Glutamine. ATP + L-Glutamate + Ammonia <=> ADP + Orthophosphate + L-Glutamine (R00253, EC 6.3.1.2). Catalysed by glutamine synthetase: YC6258_01980, YC6258_05860, YC6258_05863.
L-Glutamate <=> Ammonia. L-Glutamate + NAD+ + H2O <=> 2-Oxoglutarate + Ammonia + NADH + H+ (R00243, EC 1.4.1.2). Catalysed by glutamate dehydrogenase: YC6258_03394.
L-Glutamate <=> Ammonia. L-Glutamate + NADP+ + H2O <=> 2-Oxoglutarate + Ammonia + NADPH + H+ (R00248, EC 1.4.1.13). Catalysed by glutamate synthase (NADPH) large chain: YC6258_01055; glutamate synthase (NADPH) small chain: YC6258_01056.
L-Glutamine => L-Glutamate. 2 L-Glutamate + NADP+ <=> L-Glutamine + 2-Oxoglutarate + NADPH + H+ (R00114, EC 1.4.1.13). Catalysed by glutamate synthase (NADPH) large chain: YC6258_01055; glutamate synthase (NADPH) small chain: YC6258_01056.
CO2 => HCO3-. HCO3- + H+ <=> CO2 + H2O (R10092, EC 4.2.1.1). Catalysed by carbonic anhydrase: YC6258_04155; carbonic anhydrase: YC6258_04252.
Nitrile => Ammonia. Nitrile + 2 H2O <=> Carboxylate + Ammonia (R00540, EC 3.5.5.1). Catalysed by nitrilase: YC6258_01023.

Other genes on the map:
YC6258_04213: nitrate/nitrite transporter [K02575]
YC6258_04208: ABC-type nitrate/sulfonate/bicarbonate transport system, periplasmic component [K15576]
YC6258_04209: ABC-type nitrate/sulfonate/bicarbonate transport system, permease component [K15577]
YC6258_04210: ABC-type nitrate/sulfonate/bicarbonate transport system, ATPase component [K15578; EC 7.3.2.4]

Modules complete in this genome:
Dissimilatory nitrate reduction, nitrate => ammonia (M00530)
Nitrogen fixation, nitrogen => ammonia (M00175)
